Organism: Pacificimonas flava. Proteins placed by automatic annotation (unreviewed entries).

Sub-pathway: succinyl-CoA from propanoyl-CoA
Step 1 of 3: propionyl-CoA carboxylase (EC 6.4.1.3). Genes: C725_1408 (M2U657), B5C34_03135 (A0A219B8A3)
  propanoyl-CoA + hydrogencarbonate + ATP = (S)-methylmalonyl-CoA + ADP + phosphate + H(+) [RHEA:23720]

Pathway: propanoyl-CoA degradation (metabolic intermediate metabolism) in Pacificimonas flava.
